Organism: Erigeron canadensis
Source: MapMan bin assignment (PLAZA 5.0)

Elicitor peptide precursor (4):
ECA246G0853, ECA238G3631, ECA247G0967, ECA247G2880

Pep-elicitor peptide receptor kinase (2):
ECA232G4700, ECA247G0406

MapMan bin: External stimuli response > damage
Identifier: 26.8
Parent bin: External stimuli response
Child terms with annotated genes: External stimuli response > damage > elicitor peptide precursor (proPEP) (4); External stimuli response > damage > Pep-elicitor peptide receptor kinase (PEPR) (2)
